Organism: Bifidobacterium dentium Bd1. Proteins placed by automatic annotation (unreviewed entries).

Sub-pathway: acetyl-CoA from acetate
Step 1 of 2: acetate kinase (EC 2.7.2.1). Genes: ackA (BDP_1008, D2QA15)
  acetate + ATP = acetyl phosphate + ADP [RHEA:11352]

Pathway: acetyl-CoA biosynthesis (metabolic intermediate biosynthesis) in Bifidobacterium dentium Bd1.
